L-phenylalanine biosynthesis in Bacillus smithii 7_3_47FAA

Class: Amino-acid biosynthesis. Proteins placed by automatic annotation (unreviewed entries).

Sub-pathway: phenylpyruvate from prephenate
Step 1 of 1: prephenate dehydratase (EC 4.2.1.51). Genes: pheA (HMPREF1015_00416, G9QQ49)
  prephenate + H(+) = 3-phenylpyruvate + CO2 + H2O [RHEA:21648]
